Organism: Candidatus Nitrospira nitrificans. Proteins placed by automatic annotation (unreviewed entries).

Sub-pathway: prephenate from chorismate
Step 1 of 1: chorismate mutase (EC 5.4.99.5); prephenate dehydratase (EC 4.2.1.51). Genes: pheA (COMA2_20363, A0A0S4LGD4)
  chorismate = prephenate [RHEA:13897]
  prephenate + H(+) = 3-phenylpyruvate + CO2 + H2O [RHEA:21648]

Pathway: prephenate biosynthesis (metabolic intermediate biosynthesis) in Candidatus Nitrospira nitrificans.
